MapMan bin: Photosynthesis > photophosphorylation > photosystem II > LHC-II complex > component LHCb5
Species: Oryza sativa ssp. japonica
Database: MapMan bin assignment (PLAZA 5.0)
Identifier: 1.1.1.1.3
Parent bin: Photosynthesis > photophosphorylation > photosystem II > LHC-II complex

Genes assigned to this bin (1):
- LOC4350176 (chlorophyll a-b binding protein CP26, chloroplastic)
